Propanoyl-CoA degradation in Salpingoeca rosetta

Class: Metabolic intermediate metabolism. Proteins placed by automatic annotation (unreviewed entries).

Sub-pathway: succinyl-CoA from propanoyl-CoA
Step 1 of 3: propionyl-CoA carboxylase (EC 6.4.1.3). Genes: PTSG_01139 (F2U0X4)
  propanoyl-CoA + hydrogencarbonate + ATP = (S)-methylmalonyl-CoA + ADP + phosphate + H(+) [RHEA:23720]
  butanoyl-CoA + hydrogencarbonate + ATP = (2S)-ethylmalonyl-CoA + ADP + phosphate + H(+) [RHEA:59520]
